Urea degradation in Agrobacterium bohemicum

Class: Nitrogen metabolism. Proteins placed by automatic annotation (unreviewed entries).

Sub-pathway: CO(2) and NH(3) from urea (urease route)
Step 1 of 1: urease (EC 3.5.1.5). Genes: ureA (ATO67_03715, A0A135P4B9), ureB (ATO67_03720, A0A135P4C4), ureC (ATO67_03735, A0A135P4I6)
  urea + 2 H2O + H(+) = hydrogencarbonate + 2 NH4(+) [RHEA:20557]
